A KEGG organism pathway
Organism: Torulaspora delbrueckii (Eukaryotes > Fungi > Ascomycetes > Saccharomycetes)
Genes are placed on KEGG's reference pathway by orthology. The organism may not use every step.

Reactions:
* OPC8-CoA => trans-2-Enoyl-OPC8-CoA. OPC8-CoA + FAD <=> trans-2-Enoyl-OPC8-CoA + FADH2 (R07888, EC 1.3.3.6). Catalysed by acyl-CoA oxidase: TDEL0D05820 (TDEL_0D05820).
* 3-Oxo-OPC8-CoA => OPC6-CoA. OPC6-CoA + Acetyl-CoA <=> CoA + 3-Oxo-OPC8-CoA (R07891, EC 2.3.1.16). Catalysed by acetyl-CoA acyltransferase 1: TDEL0F05590 (TDEL_0F05590).
* OPC6-CoA => trans-2-Enoyl-OPC6-CoA. OPC6-CoA + FAD <=> trans-2-Enoyl-OPC6-CoA + FADH2 (R07892, EC 1.3.3.6). Catalysed by acyl-CoA oxidase: TDEL0D05820.
* 3-Oxo-OPC6-CoA => OPC4-CoA. OPC4-CoA + Acetyl-CoA <=> CoA + 3-Oxo-OPC6-CoA (R07895, EC 2.3.1.16). Catalysed by acetyl-CoA acyltransferase 1: TDEL0F05590.
* OPC4-CoA => trans-2-Enoyl-OPC4-CoA. OPC4-CoA + FAD <=> trans-2-Enoyl-OPC4-CoA + FADH2 (R07896, EC 1.3.3.6). Catalysed by acyl-CoA oxidase: TDEL0D05820.
* 3-Oxo-OPC4-CoA => (+)-7-Isojasmonic acid CoA. (+)-7-Isojasmonic acid CoA + Acetyl-CoA <=> CoA + 3-Oxo-OPC4-CoA (R07899, EC 2.3.1.16). Catalysed by acetyl-CoA acyltransferase 1: TDEL0F05590.
* Phosphatidylcholine => (9Z,12Z,15Z)-Octadecatrienoic acid. Phosphatidylcholine + H2O <=> 1-Acyl-sn-glycero-3-phosphocholine + (9Z,12Z,15Z)-Octadecatrienoic acid (R07859, EC 3.1.1.4). Catalysed by TAG lipase / steryl ester hydrolase / phospholipase A2 / LPA acyltransferase: TDEL0B02320 (TDEL_0B02320).

This pathway is alpha-Linolenic acid metabolism - Torulaspora delbrueckii.
KEGG pathway tdl00592
Class: Metabolism > Lipid metabolism
